Phosphatidylinositol phosphate biosynthesis in Knoellia aerolata DSM 18566

Class: Phospholipid metabolism. Proteins placed by automatic annotation (unreviewed entries).

Member. Genes: N801_01865 (A0A0A0JV71)
  1,2-di-(9Z-octadecenoyl)-sn-glycero-3-cytidine-5'-diphosphate + 1D-myo-inositol 3-phosphate = 1,2-di-(9Z-octadecenoyl)-sn-glycero-3-phospho-(1D-myo-inositol-3-phosphate) + CMP + H(+) [RHEA:61216]
  a CDP-1,2-diacyl-sn-glycerol + 1D-myo-inositol 3-phosphate = a 1,2-diacyl-sn-glycero-3-phospho-(1D-myo-inositol-3-phosphate) + CMP + H(+) [RHEA:60504]
